hydroxylated mugineic acid phytosiderophore biosynthesis

Organism: Miscanthus sinensis
Source: MsinensisCyc enzyme list, placed on PMN pathways by enzyme name (computationally predicted pathway/genome database)

Steps:
1. 2'-deoxymugineate + 2-oxoglutarate + dioxygen => H+ + mugineate + succinate + CO2 (EC 1.14.11.24; 1.14.11.24-RXN)
   enzyme: mugineic acid synthase, encoded by MisinT341100, MisinT341300, MisinT341400, Misin15G118300, MisinT102400, Misin08G332100, Misin03G038700, Misin14G092000, Misin14G091800, Misin14G092100, Misin14G092200
2. mugineate + 2-oxoglutarate + dioxygen => 3-epihydroxymugineate + succinate + CO2 (EC 1.14.11.25; RXN-7982)
   no enzyme is linked to this step in the database
3. 2'-deoxymugineate + 2-oxoglutarate + dioxygen => 3-epihydroxy-2'-deoxymugineate + succinate + CO2 + H+ (EC 1.14.11.25; RXN-7983)
   no enzyme is linked to this step in the database

Genes (11): MisinT341100, MisinT341300, MisinT341400, Misin15G118300, MisinT102400, Misin08G332100, Misin03G038700, Misin14G092000, Misin14G091800, Misin14G092100, Misin14G092200

Identifier: PWY-5925
Synonyms: MA biosynthesis
Pathway class: Siderophore and Metallophore Biosynthesis
Linked pathways: 2'-deoxymugineate -> 2'-deoxymugineic acid phytosiderophore biosynthesis
Expected taxonomic range: Poales
Expected taxonomic range: Poales
References: PMID 11117263, 8061321, 11346963, 9952442

Summary (from the reference record of this pathway):
Graminaceous plants use the chelating method for iron absorption also referred to as Fe(III)-phytosiderophore transport or strategy II Fe-uptake. Fe-chelating compounds are secreted into the rhizopshere, these compounds have six coordination sites (3 -COOH, 2 -NH and 1 -OH) that bind to Fe. These compounds are called mugineate family siderophores and seven compounds have been identified. Extensive biochemical and physiological studies have resulted in the entire pathway being worked out along with the corresponding genes being cloned [PMID 8061321]. Variations in the amounts of phytosiderophore secreted leading to increased tolerance in some species allows the possibility of engineering the critical enzymes into non-resistant species[PMID 11346963]. Hordeum vulgare secretes very high amounts of mugineate's including the hydroxylated ones 3-epihydroxy-2'-deoxymugineate and 3-epihydroxymugineate and is also the most resistant to Fe-deficieny [PMID 9952442].
